Vitamin B6 metabolism - Yoonia vestfoldensis
KEGG pathway lvs00750
Organism: Yoonia vestfoldensis (Prokaryotes > Bacteria > Alphaproteobacteria > Yoonia)
Projected from a reference pathway through KEGG orthologs, so not all of it need apply to this organism.
Class: Metabolism > Metabolism of cofactors and vitamins

## Pyridoxal phosphate biosynthesis, erythrose-4P => pyridoxal-P (module M00124, partly present)
Step 1: D-Erythrose 4-phosphate <=> 4-Phospho-D-erythronate. Reaction R01825. No gene is listed for this step.
Step 2: 4-Phospho-D-erythronate <=> 2-Oxo-3-hydroxy-4-phosphobutanoate. Reaction R04210. No gene is listed for this step.
Step 3: 2-Oxo-3-hydroxy-4-phosphobutanoate <=> O-Phospho-4-hydroxy-L-threonine. O-Phospho-4-hydroxy-L-threonine + 2-Oxoglutarate <=> 2-Oxo-3-hydroxy-4-phosphobutanoate + L-Glutamate (R05085, EC 2.6.1.52). Catalysed by phosphoserine aminotransferase: serC (LOKVESSMR4R_00261).
Step 4: O-Phospho-4-hydroxy-L-threonine => 2-Amino-3-oxo-4-phosphonooxybutyrate. O-Phospho-4-hydroxy-L-threonine + NAD+ <=> 2-Amino-3-oxo-4-phosphonooxybutyrate + NADH + H+ (R05681, EC 1.1.1.262). Catalysed by 4-hydroxythreonine-4-phosphate dehydrogenase: pdxA (LOKVESSMR4R_01624).
Step 5: 2-Amino-3-oxo-4-phosphonooxybutyrate => 3-Amino-2-oxopropyl phosphate. 2-Amino-3-oxo-4-phosphonooxybutyrate <=> 3-Amino-2-oxopropyl phosphate + CO2 (R07406, EC 1.1.1.262). Catalysed by 4-hydroxythreonine-4-phosphate dehydrogenase: pdxA.
Step 6: 3-Amino-2-oxopropyl phosphate => Pyridoxine phosphate. 3-Amino-2-oxopropyl phosphate + 1-Deoxy-D-xylulose 5-phosphate <=> Pyridoxine phosphate + Orthophosphate + 2 H2O (R05838, EC 2.6.99.2). Catalysed by pyridoxine 5-phosphate synthase: pdxJ (LOKVESSMR4R_00192).
Step 7: Pyridoxine phosphate => Pyridoxal phosphate. Pyridoxine phosphate + Oxygen <=> Hydrogen peroxide + Pyridoxal phosphate (R00278, EC 1.4.3.5). Catalysed by pyridoxamine 5'-phosphate oxidase: pdxH (LOKVESSMR4R_01260), LOKVESSMR4R_02343.

## Further reactions
- O-Phospho-4-hydroxy-L-threonine => 4-Hydroxy-L-threonine. O-Phospho-4-hydroxy-L-threonine + H2O <=> 4-Hydroxy-L-threonine + Orthophosphate (R05086, EC 4.2.3.1). Catalysed by threonine synthase: thrC (LOKVESSMR4R_00699).
- Pyridoxine <=> Pyridoxal. Pyridoxine + Oxygen <=> Pyridoxal + Hydrogen peroxide (R01711, EC 1.4.3.5). Catalysed by pyridoxamine 5'-phosphate oxidase: pdxH, LOKVESSMR4R_02343.
- Pyridoxamine phosphate => Pyridoxal phosphate. Pyridoxamine phosphate + H2O + Oxygen <=> Pyridoxal phosphate + Ammonia + Hydrogen peroxide (R00277, EC 1.4.3.5). Catalysed by pyridoxamine 5'-phosphate oxidase: pdxH, LOKVESSMR4R_02343.
- Pyridoxamine <=> Pyridoxal. Pyridoxamine + H2O + Oxygen <=> Pyridoxal + Ammonia + Hydrogen peroxide (R01710, EC 1.4.3.5). Catalysed by pyridoxamine 5'-phosphate oxidase: pdxH, LOKVESSMR4R_02343.
